One subsystem of Path2Models BMID000000141280, a genome-scale metabolic model of Shewanella putrefaciens (strain CN-32 / ATCC BAA-453): 2 reactions.
The model assigns no subsystems; reactions are grouped by the KEGG pathway of their KEGG reaction, so a group may be only a fragment of its pathway. Arrows are two-way because the pipeline did not curate directions.

1. dTDP-D-desosamine:3-O-mycarosylerythronolide-B 5-O-beta-D-desosaminyltransferase, EC 2.4.1.278
   H(+) + dTDP + erythromycin D <=> dTDP-3-dimethylamino-3,4,6-trideoxy-alpha-D-glucose + 3-O-alpha-mycarosylerythronolide B  (intracellular)
   KEGG R05531

2. dTDP-L-mycarose:erythronolide-B 3-O-alpha-mycarosyltransferase, EC 2.4.1.-
   H(+) + dTDP + 3-O-alpha-mycarosylerythronolide B <=> erythronolide B + dTDP-D-mycarose  (intracellular)
   KEGG R05530

Subsystem: Biosynthesis of 12-, 14- and 16-membered macrolides